Other types of O-glycan biosynthesis - Streptomyces caniscabiei
KEGG pathway scae00514
Organism: Streptomyces caniscabiei (Prokaryotes > Bacteria > Actinomycetota > Streptomyces)
Genes are placed on KEGG's reference pathway by orthology. The organism may not use every step.
Class: Metabolism > Glycan biosynthesis and metabolism

## Reactions
Dolichyl phosphate D-mannose + [Protein]-L-serine <=> Dolichyl phosphate + G13027 (R07620, EC 2.4.1.109). Catalysed by dolichyl-phosphate-mannose-protein mannosyltransferase: IHE65_26445, IHE65_39770.
